Pathway: Acarbose and validamycin biosynthesis - Sphingomonas abietis
KEGG pathway sabi00525
Organism: Sphingomonas abietis (Prokaryotes > Bacteria > Alphaproteobacteria > Sphingomonas)
The steps and any description are KEGG's general ones. This genome's genes are matched to them by orthology.
Class: Metabolism > Biosynthesis of other secondary metabolites

## Reactions
  D-Glucose 1-phosphate => dTDP-glucose. dTTP + D-Glucose 1-phosphate <=> Diphosphate + dTDP-glucose (R02328, EC 2.7.7.24). Catalysed by glucose-1-phosphate thymidylyltransferase: rfbA (PBT88_00820), rfbA (PBT88_20290).
  dTDP-glucose => dTDP-4-oxo-6-deoxy-D-glucose. dTDP-glucose <=> dTDP-4-oxo-6-deoxy-D-glucose + H2O (R06513, EC 4.2.1.46). Catalysed by dTDP-glucose 4,6-dehydratase: rfbB (PBT88_00805).

## Compounds on the reference map, across all species
D-Glucose 1-phosphate; dTDP-glucose; dTDP-4-amino-4,6-dideoxy-D-glucose; Acarbose; dTDP-4-oxo-6-deoxy-D-glucose; Validamycin A; 2-epi-5-epi-Valiolone; 2-epi-5-epi-Valiolone 7-phosphate; 5-epi-Valiolone 7-phosphate; 5-epi-Valiolone; 2-Keto-5-epi-valiolone; Valienone; Valienone 7-phosphate; Salbostatin; Cetoniacytone A; Validoxylamine A; alpha-D-Sedoheptulopyranose 7-phosphate; Acarbose 7IV-phosphate; 5-epi-Valiolol 7-phosphate; 1-epi-Valienol 7-phosphate; 1,7-Diphospho-1-epi-valienol; NDP-1-epi-valienol 7-phosphate; dTDP-acarviose-7-phosphate; 1-epi-Valienol 1-phosphate; NDP-1-epi-valienol; Salbostatin 6'-phosphate; Validamine 7-phosphate; Validone 7-phosphate; Validoxylamine A 7'-phosphate; 2-Amino-5-epi-valiolone; 2-Aminovalienone; Cetoniacytone B; Validamycin B; Valienol 1-phosphate; GDP-valienol; Valienol 7-phosphate

## Related pathways
  Pentose phosphate pathway; Amino sugar and nucleotide sugar metabolism
